Organism: Natronococcus pandeyae. Proteins placed by automatic annotation (unreviewed entries).

Sub-pathway: L-serine from 3-phospho-D-glycerate
Step 1 of 3: phosphoglycerate dehydrogenase (EC 1.1.1.95). Genes: CV102_04550 (A0A8J8Q8T5)
  (2R)-3-phosphoglycerate + NAD(+) = 3-phosphooxypyruvate + NADH + H(+) [RHEA:12641]

Not placed at a step:
Other members. Genes: serB (CV102_04590, A0A8J8Q9R9)

Pathway: L-serine biosynthesis (amino-acid biosynthesis) in Natronococcus pandeyae.
